A KEGG organism pathway
Organism: Tumebacillus algifaecis (Prokaryotes > Bacteria > Bacilli > Tumebacillus)
Projected from a reference pathway through KEGG orthologs, so not all of it need apply to this organism.

## Reactions
* Phosphoenolpyruvate <=> 3-Phosphonopyruvate (R00661, EC 5.4.2.9). Catalysed by phosphoenolpyruvate phosphomutase: aepX (CIG75_11125), aepX (CIG75_00855).
* 2-Aminoethylphosphonate => Phosphonoacetaldehyde. 2-Aminoethylphosphonate + Pyruvate <=> Phosphonoacetaldehyde + L-Alanine (R04152, EC 2.6.1.37). Catalysed by 2-aminoethylphosphonate-pyruvate transaminase: CIG75_15890.

Name of this pathway: Phosphonate and phosphinate metabolism - Tumebacillus algifaecis
KEGG pathway tab00440
Class: Metabolism > Metabolism of other amino acids
